Alanine, aspartate and glutamate metabolism - Nocardiopsis dassonvillei
KEGG pathway nda00250
Organism: Nocardiopsis dassonvillei (Prokaryotes > Bacteria > Actinomycetota > Nocardiopsis)
Genes are placed on KEGG's reference pathway by orthology. The organism may not use every step.
Class: Metabolism > Amino acid metabolism

GABA (gamma-Aminobutyrate) shunt (module M00027, partly present):
Step 1: L-Glutamate => 4-Aminobutanoate. Reaction R00261. No gene is listed for this step.
Step 2: 4-Aminobutanoate <=> Succinate semialdehyde. 4-Aminobutanoate + 2-Oxoglutarate <=> Succinate semialdehyde + L-Glutamate (R01648, EC 2.6.1.19). Catalysed by 4-aminobutyrate aminotransferase: Ndas_3669, Ndas_4758; 4-aminobutyrate aminotransferase / (S)-3-amino-2-methylpropionate transaminase / 5-aminovalerate transaminase: Ndas_3663.
Step 3: Succinate semialdehyde => Succinate. Succinate semialdehyde + NAD+ + H2O <=> Succinate + NADH + H+ (R00713, EC 1.2.1.16). Catalysed by succinate-semialdehyde dehydrogenase / glutarate-semialdehyde dehydrogenase: Ndas_4757. Alternatively: Succinate semialdehyde + NADP+ + H2O <=> Succinate + NADPH + H+ (R00714, EC 1.2.1.16, 1.2.1.79). Catalysed by succinate-semialdehyde dehydrogenase / glutarate-semialdehyde dehydrogenase: Ndas_4757.

Further reactions:
- L-Glutamate <=> Ammonia + 2-Oxoglutarate. L-Glutamate + NAD+ + H2O <=> 2-Oxoglutarate + Ammonia + NADH + H+ (R00243, EC 1.4.1.2). Catalysed by glutamate dehydrogenase: Ndas_3725.
- L-Glutamate <=> Ammonia + 2-Oxoglutarate. L-Glutamate + NADP+ + H2O <=> 2-Oxoglutarate + Ammonia + NADPH + H+ (R00248, EC 1.4.1.13, 1.4.1.4). Catalysed by glutamate dehydrogenase (NADP+): Ndas_2044; glutamate synthase (NADPH) large chain: Ndas_3166; glutamate synthase (NADPH) small chain: Ndas_3165.
- L-Glutamine + 2-Oxoglutarate => L-Glutamate. 2 L-Glutamate + NADP+ <=> L-Glutamine + 2-Oxoglutarate + NADPH + H+ (R00114, EC 1.4.1.13). Catalysed by glutamate synthase (NADPH) large chain: Ndas_3166; glutamate synthase (NADPH) small chain: Ndas_3165.
- L-Glutamate => L-Glutamine. ATP + L-Glutamate + Ammonia <=> ADP + Orthophosphate + L-Glutamine (R00253, EC 6.3.1.2). Catalysed by glutamine synthetase: Ndas_0924, Ndas_0932.
- L-Glutamine => Ammonia + L-Glutamate. L-Glutamine + H2O <=> L-Glutamate + Ammonia (R00256, EC 3.5.1.2, 6.3.5.5). Catalysed by glutaminase: Ndas_4418; carbamoyl-phosphate synthase large subunit: Ndas_3102, Ndas_3289; carbamoyl-phosphate synthase small subunit: Ndas_3103; phosphoribosylformylglycinamidine synthase subunit PurQ / glutaminase: Ndas_5412.
- L-Glutamine => Carbamoyl phosphate. 2 ATP + L-Glutamine + HCO3- + H2O <=> 2 ADP + Orthophosphate + L-Glutamate + Carbamoyl phosphate (R00575, EC 6.3.5.5). Catalysed by carbamoyl-phosphate synthase large subunit: Ndas_3102, Ndas_3289; carbamoyl-phosphate synthase small subunit: Ndas_3103.
- L-Glutamine => D-Glucosamine 6-phosphate. L-Glutamine + D-Fructose 6-phosphate <=> L-Glutamate + D-Glucosamine 6-phosphate (R00768, EC 2.6.1.16). Catalysed by glutamine---fructose-6-phosphate transaminase (isomerizing): Ndas_3732, Ndas_4149.
- L-Glutamine => 5-Phosphoribosylamine. 5-Phosphoribosylamine + Diphosphate + L-Glutamate <=> L-Glutamine + 5-Phospho-alpha-D-ribose 1-diphosphate + H2O (R01072, EC 2.4.2.14). Catalysed by amidophosphoribosyltransferase: Ndas_4387.
- (S)-1-Pyrroline-5-carboxylate <=> L-Glutamate. (S)-1-Pyrroline-5-carboxylate + NAD+ + 2 H2O <=> L-Glutamate + NADH + H+ (R00707, EC 1.2.1.88). Catalysed by 1-pyrroline-5-carboxylate dehydrogenase: Ndas_0077.
- (S)-1-Pyrroline-5-carboxylate <=> L-Glutamate. (S)-1-Pyrroline-5-carboxylate + NADP+ + 2 H2O <=> L-Glutamate + NADPH + H+ (R00708, EC 1.2.1.88). Catalysed by 1-pyrroline-5-carboxylate dehydrogenase: Ndas_0077.
- Pyruvate => L-Alanine. L-Alanine + NAD+ + H2O <=> Pyruvate + Ammonia + NADH + H+ (R00396, EC 1.4.1.1). Catalysed by alanine dehydrogenase: Ndas_0622.
- L-Aspartate <=> Oxaloacetate. L-Aspartate + 2-Oxoglutarate <=> Oxaloacetate + L-Glutamate (R00355, EC 2.6.1.1). Catalysed by aspartate aminotransferase: Ndas_0583, Ndas_5107.
- L-Aspartate => Oxaloacetate. L-Aspartate + H2O + Oxygen <=> Oxaloacetate + Ammonia + Hydrogen peroxide (R00357, EC 1.4.3.16). Catalysed by L-aspartate oxidase: Ndas_4982.
- L-Aspartate <=> L-Asparagine. ATP + L-Aspartate + L-Glutamine + H2O <=> AMP + Diphosphate + L-Asparagine + L-Glutamate (R00578, EC 6.3.5.4). Catalysed by asparagine synthase (glutamine-hydrolysing): Ndas_4486.
- L-Aspartate => N6-(1,2-Dicarboxyethyl)-AMP. GTP + IMP + L-Aspartate <=> GDP + Orthophosphate + N6-(1,2-Dicarboxyethyl)-AMP (R01135, EC 6.3.4.4). Catalysed by adenylosuccinate synthase: Ndas_0833, Ndas_4635.
- N6-(1,2-Dicarboxyethyl)-AMP => Fumarate. N6-(1,2-Dicarboxyethyl)-AMP <=> Fumarate + AMP (R01083, EC 4.3.2.2). Catalysed by adenylosuccinate lyase: Ndas_2434.
- L-Aspartate => N-Carbamoyl-L-aspartate. Carbamoyl phosphate + L-Aspartate <=> Orthophosphate + N-Carbamoyl-L-aspartate (R01397, EC 2.1.3.2). Catalysed by aspartate carbamoyltransferase catalytic subunit: Ndas_3105.
- L-Aspartate => N-(L-Arginino)succinate. ATP + L-Citrulline + L-Aspartate <=> AMP + Diphosphate + N-(L-Arginino)succinate (R01954, EC 6.3.4.5). Catalysed by argininosuccinate synthase: Ndas_3484.
- N-(L-Arginino)succinate => Fumarate. N-(L-Arginino)succinate <=> Fumarate + L-Arginine (R01086, EC 4.3.2.1). Catalysed by argininosuccinate lyase: Ndas_3055.
